Organism: Mesorhizobium metallidurans STM 2683. Proteins placed by automatic annotation (unreviewed entries).

Member: D-alanine--D-alanine ligase (EC 6.3.2.4). Genes: ddlA (MESS2_630030, M5EUM4), ddlB (MESS2_650013, M5EV30)
  2 D-alanine + ATP = D-alanyl-D-alanine + ADP + phosphate + H(+) [RHEA:11224]
Member: UDP-N-acetylmuramate dehydrogenase (EC 1.3.1.98). Genes: murB (MESS2_650014, M5ES92)
  UDP-N-acetyl-alpha-D-muramate + NADP(+) = UDP-N-acetyl-3-O-(1-carboxyvinyl)-alpha-D-glucosamine + NADPH + H(+) [RHEA:12248]
Member: glutamate racemase (EC 5.1.1.3). Genes: murI (MESS2_330008, M5EP66)
  L-glutamate = D-glutamate [RHEA:12813]
Member: UDP-N-acetylmuramoyl-L-alanine--D-glutamate ligase (EC 6.3.2.9). Genes: murD (MESS2_650018, M5EV34)
  UDP-N-acetyl-alpha-D-muramoyl-L-alanine + D-glutamate + ATP = UDP-N-acetyl-alpha-D-muramoyl-L-alanyl-D-glutamate + ADP + phosphate + H(+) [RHEA:16429]
Member: UDP-N-acetylglucosamine 1-carboxyvinyltransferase (EC 2.5.1.7). Genes: murA (MESS2_760135, M5EXA1)
  phosphoenolpyruvate + UDP-N-acetyl-alpha-D-glucosamine = UDP-N-acetyl-3-O-(1-carboxyvinyl)-alpha-D-glucosamine + phosphate [RHEA:18681]
Member: UDP-N-acetylmuramate--L-alanine ligase (EC 6.3.2.8). Genes: murC (MESS2_650015, M5EUW7)
  UDP-N-acetyl-alpha-D-muramate + L-alanine + ATP = UDP-N-acetyl-alpha-D-muramoyl-L-alanine + ADP + phosphate + H(+) [RHEA:23372]
Member: UDP-N-acetylmuramoyl-L-alanyl-D-glutamate--2,6-diaminopimelate ligase (EC 6.3.2.13). Genes: murE (MESS2_650021, M5F7C4)
  UDP-N-acetyl-alpha-D-muramoyl-L-alanyl-D-glutamate + meso-2,6-diaminopimelate + ATP = UDP-N-acetyl-alpha-D-muramoyl-L-alanyl-gamma-D-glutamyl-meso-2,6-diaminopimelate + ADP + phosphate + H(+) [RHEA:23676]
Member: peptidoglycan glycosyltransferase (EC 2.4.99.28). Genes: mtgA (MESS2_1440050, M5EL59), MESS2_150031 (M5ELU5), MESS2_1530038 (M5EMC3), mrcA (MESS2_350050, M5ERH3), MESS2_650097 (M5EUI4)
  [GlcNAc-(1->4)-Mur2Ac(oyl-L-Ala-gamma-D-Glu-L-Lys-D-Ala-D-Ala)](n)-di-trans,octa-cis-undecaprenyl diphosphate + beta-D-GlcNAc-(1->4)-Mur2Ac(oyl-L-Ala-gamma-D-Glu-L-Lys-D-Ala-D-Ala)-di-trans,octa-cis-undecaprenyl diphosphate = [GlcNAc-(1->4)-Mur2Ac(oyl-L-Ala-gamma-D-Glu-L-Lys-D-Ala-D-Ala)](n+1)-di-trans,octa-cis-undecaprenyl diphosphate + di-trans,octa-cis-undecaprenyl diphosphate + H(+) [RHEA:23708]
Member: UDP-N-acetylmuramoyl-tripeptide--D-alanyl-D-alanine ligase (EC 6.3.2.10). Genes: murF (MESS2_650020, M5EUX5)
  D-alanyl-D-alanine + UDP-N-acetyl-alpha-D-muramoyl-L-alanyl-gamma-D-glutamyl-meso-2,6-diaminopimelate + ATP = UDP-N-acetyl-alpha-D-muramoyl-L-alanyl-gamma-D-glutamyl-meso-2,6-diaminopimeloyl-D-alanyl-D-alanine + ADP + phosphate + H(+) [RHEA:28374]
Member: phospho-N-acetylmuramoyl-pentapeptide-transferase (EC 2.7.8.13). Genes: mraY (MESS2_650019, M5ESA0)
  UDP-N-acetyl-alpha-D-muramoyl-L-alanyl-gamma-D-glutamyl-meso-2,6-diaminopimeloyl-D-alanyl-D-alanine + di-trans,octa-cis-undecaprenyl phosphate = di-trans,octa-cis-undecaprenyl diphospho-N-acetyl-alpha-D-muramoyl-L-alanyl-D-glutamyl-meso-2,6-diaminopimeloyl-D-alanyl-D-alanine + UMP [RHEA:28386]
Member: undecaprenyldiphospho-muramoylpentapeptide beta-N-acetylglucosaminyltransferase (EC 2.4.1.227). Genes: murG (MESS2_650016, M5F7B8)
  di-trans,octa-cis-undecaprenyl diphospho-N-acetyl-alpha-D-muramoyl-L-alanyl-D-glutamyl-meso-2,6-diaminopimeloyl-D-alanyl-D-alanine + UDP-N-acetyl-alpha-D-glucosamine = di-trans,octa-cis-undecaprenyl diphospho-[N-acetyl-alpha-D-glucosaminyl-(1->4)]-N-acetyl-alpha-D-muramoyl-L-alanyl-D-glutamyl-meso-2,6-diaminopimeloyl-D-alanyl-D-alanine + UDP + H(+) [RHEA:31227]
Other members. Genes: MESS2_1050046 (M5EGG6), MESS2_1480060 (M5EJU2), MESS2_1300023 (M5EK66), MESS2_1480096 (M5ELJ9), MESS2_1510029 (M5ELK6), MESS2_150011 (M5ELS2), MESS2_310054 (M5ENX3), MESS2_420003 (M5EQ68), MESS2_440030 (M5ESC8), MESS2_450009 (M5ESJ7), mviN (MESS2_1050040, M5EUR8), MESS2_1110005 (M5EVN7), MESS2_740020 (M5EWU0), MESS2_740023 (M5F928), MESS2_760018 (M5F9A4)

Pathway: peptidoglycan biosynthesis (cell wall biogenesis) in Mesorhizobium metallidurans STM 2683.
